# Aminoacyl-tRNA biosynthesis - Lactobacillus intestinalis
KEGG pathway liq00970
Organism: Lactobacillus intestinalis (Prokaryotes > Bacteria > Bacilli > Lactobacillus)
Projected from a reference pathway through KEGG orthologs, so not all of it need apply to this organism.
Class: Genetic Information Processing > Translation

## Reactions
  L-Tyrosine => L-Tyrosyl-tRNA(Tyr). ATP + L-Tyrosine + tRNA(Tyr) <=> AMP + Diphosphate + L-Tyrosyl-tRNA(Tyr) (R02918, EC 6.1.1.1). Catalysed by tyrosyl-tRNA synthetase: KBW87_00890.
  L-Alanine => L-Alanyl-tRNA. ATP + L-Alanine + tRNA(Ala) <=> AMP + Diphosphate + L-Alanyl-tRNA (R03038, EC 6.1.1.7). Catalysed by alanyl-tRNA synthetase: alaS (KBW87_02215).
  L-Arginine => L-Arginyl-tRNA(Arg). ATP + L-Arginine + tRNA(Arg) <=> AMP + Diphosphate + L-Arginyl-tRNA(Arg) (R03646, EC 6.1.1.19). Catalysed by arginyl-tRNA synthetase: KBW87_02680.
  L-Asparagine => L-Asparaginyl-tRNA(Asn). ATP + L-Asparagine + tRNA(Asn) <=> AMP + Diphosphate + L-Asparaginyl-tRNA(Asn) (R03648, EC 6.1.1.22). Catalysed by asparaginyl-tRNA synthetase: asnS (KBW87_04115).
  L-Asparaginyl-tRNA(Asn) => L-Aspartyl-tRNA(Asn). L-Asparaginyl-tRNA(Asn) + L-Glutamate + Orthophosphate + ADP <=> L-Aspartyl-tRNA(Asn) + L-Glutamine + ATP + H2O (R04212, EC 6.3.5.6). Catalysed by aspartyl-tRNA(Asn)/glutamyl-tRNA(Gln) amidotransferase subunit A: gatA (KBW87_06105); aspartyl-tRNA(Asn)/glutamyl-tRNA(Gln) amidotransferase subunit B: gatB (KBW87_06100); aspartyl-tRNA(Asn)/glutamyl-tRNA(Gln) amidotransferase subunit C: gatC (KBW87_06110).
  L-Cysteine => L-Cysteinyl-tRNA(Cys). ATP + L-Cysteine + tRNA(Cys) <=> AMP + Diphosphate + L-Cysteinyl-tRNA(Cys) (R03650, EC 6.1.1.16). Catalysed by cysteinyl-tRNA synthetase: cysS (KBW87_01730).
  L-Glutamate => L-Glutamyl-tRNA(Gln). ATP + L-Glutamate + tRNA(Gln) <=> AMP + Diphosphate + L-Glutamyl-tRNA(Gln) (R03651, EC 6.1.1.24). Catalysed by nondiscriminating glutamyl-tRNA synthetase: KBW87_01725.
  Glutaminyl-tRNA => L-Glutamyl-tRNA(Gln). Glutaminyl-tRNA + L-Glutamate + Orthophosphate + ADP <=> L-Glutamyl-tRNA(Gln) + L-Glutamine + ATP + H2O (R03905, EC 6.3.5.7). Catalysed by aspartyl-tRNA(Asn)/glutamyl-tRNA(Gln) amidotransferase subunit A: gatA; aspartyl-tRNA(Asn)/glutamyl-tRNA(Gln) amidotransferase subunit B: gatB; aspartyl-tRNA(Asn)/glutamyl-tRNA(Gln) amidotransferase subunit C: gatC.
  Glycine => Glycyl-tRNA(Gly). ATP + Glycine + tRNA(Gly) <=> AMP + Diphosphate + Glycyl-tRNA(Gly) (R03654, EC 6.1.1.14). Catalysed by glycyl-tRNA synthetase alpha chain: glyQ (KBW87_03970); glycyl-tRNA synthetase beta chain: KBW87_03975.
  L-Histidine => L-Histidyl-tRNA(His). ATP + L-Histidine + tRNA(His) <=> AMP + Diphosphate + L-Histidyl-tRNA(His) (R03655, EC 6.1.1.21). Catalysed by histidyl-tRNA synthetase: KBW87_03865.
  L-Isoleucine => L-Isoleucyl-tRNA(Ile). ATP + L-Isoleucine + tRNA(Ile) <=> AMP + Diphosphate + L-Isoleucyl-tRNA(Ile) (R03656, EC 6.1.1.5). Catalysed by isoleucyl-tRNA synthetase: ileS (KBW87_04820).
  L-Leucine => L-Leucyl-tRNA. ATP + L-Leucine + tRNA(Leu) <=> AMP + Diphosphate + L-Leucyl-tRNA (R03657, EC 6.1.1.4). Catalysed by leucyl-tRNA synthetase: KBW87_02390.
  L-Lysine => L-Lysyl-tRNA. ATP + L-Lysine + tRNA(Lys) <=> AMP + Diphosphate + L-Lysyl-tRNA (R03658, EC 6.1.1.6). Catalysed by lysyl-tRNA synthetase, class II: lysS (KBW87_01350).
  L-Methionine => L-Methionyl-tRNA. ATP + L-Methionine + tRNA(Met) <=> AMP + Diphosphate + L-Methionyl-tRNA (R03659, EC 6.1.1.10). Catalysed by methionyl-tRNA synthetase: metG (KBW87_01020).
  L-Methionyl-tRNA + 10-Formyltetrahydrofolate <=> Tetrahydrofolate + N-Formylmethionyl-tRNA (R03940, EC 2.1.2.9). Catalysed by methionyl-tRNA formyltransferase: fmt (KBW87_03275).
  L-Phenylalanine => L-Phenylalanyl-tRNA(Phe). ATP + L-Phenylalanine + tRNA(Phe) <=> AMP + Diphosphate + L-Phenylalanyl-tRNA(Phe) (R03660, EC 6.1.1.20). Catalysed by phenylalanyl-tRNA synthetase alpha chain: pheS (KBW87_02915); phenylalanyl-tRNA synthetase beta chain: KBW87_02920.
  L-Proline => L-Prolyl-tRNA(Pro). ATP + L-Proline + tRNA(Pro) <=> AMP + Diphosphate + L-Prolyl-tRNA(Pro) (R03661, EC 6.1.1.15). Catalysed by prolyl-tRNA synthetase: KBW87_03540.
  L-Serine => L-Seryl-tRNA(Ser). ATP + L-Serine + tRNA(Ser) <=> AMP + Diphosphate + L-Seryl-tRNA(Ser) (R03662, EC 6.1.1.11). Catalysed by seryl-tRNA synthetase: serS (KBW87_06645).
  L-Threonine => L-Threonyl-tRNA(Thr). ATP + L-Threonine + tRNA(Thr) <=> AMP + Diphosphate + L-Threonyl-tRNA(Thr) (R03663, EC 6.1.1.3). Catalysed by threonyl-tRNA synthetase: thrS (KBW87_02810).
  L-Tryptophan => L-Tryptophanyl-tRNA(Trp). ATP + L-Tryptophan + tRNA(Trp) <=> AMP + Diphosphate + L-Tryptophanyl-tRNA(Trp) (R03664, EC 6.1.1.2). Catalysed by tryptophanyl-tRNA synthetase: trpS (KBW87_01000).
  L-Valine => L-Valyl-tRNA(Val). ATP + L-Valine + tRNA(Val) <=> AMP + Diphosphate + L-Valyl-tRNA(Val) (R03665, EC 6.1.1.9). Catalysed by valyl-tRNA synthetase: KBW87_04935.
  L-Aspartate => L-Aspartyl-tRNA(Asp). tRNA(Asp) + L-Aspartate + ATP <=> L-Aspartyl-tRNA(Asp) + Diphosphate + AMP (R05577, EC 6.1.1.12). Catalysed by aspartyl-tRNA synthetase: aspS (KBW87_03870).
  L-Glutamate => L-Glutamyl-tRNA(Glu). tRNA(Glu) + L-Glutamate + ATP <=> L-Glutamyl-tRNA(Glu) + Diphosphate + AMP (R05578, EC 6.1.1.24). Catalysed by nondiscriminating glutamyl-tRNA synthetase: KBW87_01725.
  L-Serine => L-Seryl-tRNA(Sec). ATP + L-Serine + tRNA(Sec) <=> AMP + Diphosphate + L-Seryl-tRNA(Sec) (R08218, EC 6.1.1.11). Catalysed by seryl-tRNA synthetase: serS.

## Other genes on the map
  KBW87_06420: tRNA-Ala [K14218]
  KBW87_06625: tRNA-Ala [K14218]
  KBW87_02565: tRNA-Arg [K14219]
  KBW87_03150: tRNA-Arg [K14219]
  KBW87_05475: tRNA-Arg [K14219]
  KBW87_06580: tRNA-Arg [K14219]
  KBW87_07640: tRNA-Arg [K14219]
  KBW87_02350: tRNA-Asn [K14220]
  KBW87_06405: tRNA-Asn [K14220]
  KBW87_06510: tRNA-Asp [K14221]
  KBW87_06555: tRNA-Asp [K14221]
  KBW87_06480: tRNA-Cys [K14222]
  KBW87_05175: tRNA-Gln [K14223]
  KBW87_06205: tRNA-Gln [K14223]
  KBW87_06260: tRNA-Gln [K14223]
  KBW87_06485: tRNA-Gln [K14223]
  KBW87_02365: tRNA-Glu [K14224]
  KBW87_05180: tRNA-Glu [K14224]
  KBW87_06525: tRNA-Glu [K14224]
  KBW87_00990: tRNA-Gly [K14225]
  KBW87_01380: tRNA-Gly [K14225]
  KBW87_01385: tRNA-Gly [K14225]
  KBW87_06545: tRNA-Gly [K14225]
  KBW87_06590: tRNA-Gly [K14225]
  KBW87_06490: tRNA-His [K14226]
  KBW87_06425: tRNA-Ile [K14227]
  KBW87_06540: tRNA-Ile [K14227]
  KBW87_06630: tRNA-Ile [K14227]
  KBW87_02660: tRNA-Leu [K14228]
  KBW87_06135: tRNA-Leu [K14228]
  KBW87_06475: tRNA-Leu [K14228]
  KBW87_06585: tRNA-Leu [K14228]
  KBW87_06600: tRNA-Leu [K14228]
  KBW87_00355: tRNA-Lys [K14229]
  KBW87_00365: tRNA-Lys [K14229]
  KBW87_06605: tRNA-Lys [K14229]
  KBW87_06515: tRNA-Met [K14230]
  KBW87_06560: tRNA-Met [K14230]
  KBW87_06565: tRNA-Ile [K14230]
  KBW87_06570: tRNA-Met [K14230]
  KBW87_06505: tRNA-Phe [K14231]
  KBW87_06550: tRNA-Phe [K14231]
  KBW87_01390: tRNA-Pro [K14232]
  KBW87_06575: tRNA-Pro [K14232]
  KBW87_07645: tRNA-Pro [K14232]
  KBW87_02355: tRNA-Ser [K14233]
  KBW87_03685: tRNA-Ser [K14233]
  KBW87_06520: tRNA-Ser [K14233]
  KBW87_06535: tRNA-Ser [K14233]
  KBW87_00090: tRNA-Thr [K14234]
  KBW87_00900: tRNA-Thr [K14234]
  KBW87_06330: tRNA-Thr [K14234]
  KBW87_06595: tRNA-Thr [K14234]
  KBW87_06495: tRNA-Trp [K14235]
  KBW87_06210: tRNA-Tyr [K14236]
  KBW87_06500: tRNA-Tyr [K14236]
  KBW87_02360: tRNA-Val [K14237]
  KBW87_02370: tRNA-Val [K14237]
  KBW87_06610: tRNA-Val [K14237]
